A KEGG organism pathway
Organism: Leptospira gorisiae (Prokaryotes > Bacteria > Spirochaetota > Leptospira)
Projected from a reference pathway through KEGG orthologs, so not all of it need apply to this organism.
Only part of this genome's gene assignments is listed here.

[Reaction sequence 1 (genes listed for only part of it)]
(1) 2-Oxoglutarate + Enzyme N6-(lipoyl)lysine => [Dihydrolipoyllysine-residue succinyltransferase] S-succinyldihydrolipoyllysine. Reaction R00621 then R03316 or R01700.
(2) [Dihydrolipoyllysine-residue succinyltransferase] S-succinyldihydrolipoyllysine <=> Succinyl-CoA + Enzyme N6-(dihydrolipoyl)lysine. Succinyl-CoA + Enzyme N6-(dihydrolipoyl)lysine <=> CoA + [Dihydrolipoyllysine-residue succinyltransferase] S-succinyldihydrolipoyllysine (R02570, EC 2.3.1.61). Catalysed by 2-oxoglutarate dehydrogenase E2 component (dihydrolipoamide succinyltransferase): odhB (AB3N59_13120).
(3) Enzyme N6-(dihydrolipoyl)lysine <=> Enzyme N6-(lipoyl)lysine. Enzyme N6-(dihydrolipoyl)lysine + NAD+ <=> Enzyme N6-(lipoyl)lysine + NADH + H+ (R07618, EC 1.8.1.4). Catalysed by dihydrolipoyl dehydrogenase: lpdA (AB3N59_11625), lpdA (AB3N59_13115).
(4) Succinyl-CoA <=> Succinate. ATP + Succinate + CoA <=> ADP + Orthophosphate + Succinyl-CoA (R00405, EC 6.2.1.5). Catalysed by succinyl-CoA synthetase alpha subunit: sucD (AB3N59_12630); succinyl-CoA synthetase beta subunit: sucC (AB3N59_12625).
(5) Succinate <=> Fumarate. Reaction R02164.
(6) Fumarate <=> (S)-Malate. (S)-Malate <=> Fumarate + H2O (R01082, EC 4.2.1.2). Catalysed by fumarate hydratase, class II: fumC (AB3N59_00795).
(7) (S)-Malate => Oxaloacetate. Reaction R00342 or R00361.

[Reaction sequence 2 (genes listed for only part of it)]
(1) Oxaloacetate + Acetyl-CoA <=> Citrate. Reaction R00351.
(2) Citrate <=> Isocitrate. Reaction R01325 then R01900 or R01324.
(3) Isocitrate => 2-Oxoglutarate. Isocitrate + NADP+ <=> Oxalosuccinate + NADPH + H+ (R01899, EC 1.1.1.42). Catalysed by isocitrate dehydrogenase: AB3N59_01175. Then: Oxalosuccinate <=> 2-Oxoglutarate + CO2 (R00268, EC 1.1.1.42). Catalysed by isocitrate dehydrogenase: AB3N59_01175. Alternatively: Isocitrate + NADP+ <=> 2-Oxoglutarate + CO2 + NADPH + H+ (R00267, EC 1.1.1.42). Catalysed by isocitrate dehydrogenase: AB3N59_01175.

[Further reactions]
Pyruvate + Thiamin diphosphate => 2-(alpha-Hydroxyethyl)thiamine diphosphate. Pyruvate + Thiamin diphosphate <=> 2-(alpha-Hydroxyethyl)thiamine diphosphate + CO2 (R00014, EC 1.2.4.1). Catalysed by pyruvate dehydrogenase E1 component subunit alpha: pdhA (AB3N59_08365).
2-(alpha-Hydroxyethyl)thiamine diphosphate + Enzyme N6-(lipoyl)lysine <=> [Dihydrolipoyllysine-residue acetyltransferase] S-acetyldihydrolipoyllysine + Thiamin diphosphate (R03270, EC 1.2.4.1). Catalysed by pyruvate dehydrogenase E1 component subunit alpha: pdhA.
Oxaloacetate => Phosphoenolpyruvate. ATP + Oxaloacetate <=> ADP + Phosphoenolpyruvate + CO2 (R00341, EC 4.1.1.49). Catalysed by phosphoenolpyruvate carboxykinase (ATP): pckA (AB3N59_17130).

This pathway is Citrate cycle (TCA cycle) - Leptospira gorisiae.
KEGG pathway lgor00020
Class: Metabolism > Carbohydrate metabolism

[Modules complete in this genome]
Citrate cycle, first carbon oxidation, oxaloacetate => 2-oxoglutarate (M00010)
Citrate cycle, second carbon oxidation, 2-oxoglutarate => oxaloacetate (M00011)
Gluconeogenesis, oxaloacetate => fructose-6P (M00003)
